Protein homeostasis > proteolysis > protease inhibitor activities > Kunitz protease inhibitor
Lotus japonicus, MapMan bin assignment (MapMan store resource 543)

Identifier: 19.4.6.2
Parent bin: Protein homeostasis > proteolysis > protease inhibitor activities

Genes assigned to this bin (29):
lotjagi1g1v0289000, lotjagi2g1v0100200, lotjagi2g1v0131200_lc, lotjagi2g1v0161400, lotjagi2g1v0161500, lotjagi2g1v0163300, lotjagi2g1v0163500, lotjagi2g1v0163700, lotjagi2g1v0164500_lc, lotjagi2g1v0165200, lotjagi2g1v0175900, lotjagi2g1v0176200, lotjagi2g1v0176300, lotjagi2g1v0176500_lc, lotjagi2g1v0176600, lotjagi2g1v0176700, lotjagi2g1v0176900, lotjagi2g1v0177000, lotjagi2g1v0177200, lotjagi2g1v0177300, lotjagi2g1v0177400, lotjagi2g1v0177500_lc, lotjagi2g1v0177800, lotjagi2g1v0178000, lotjagi2g1v0178600,
lotjagi2g1v0284900, lotjagi3g1v0038800, lotjagi4g1v0005100, lotjagi5g1v0085800
